C.cajan_22433 targets
Cajanus cajan, PlantRegMap

Method: promoter motif matches that lie in conserved elements or pass the FunTFBS conservation filter

Targets with a functional binding site (FunTFBS) (65):
C.cajan_19586 C.cajan_36755 C.cajan_02477 C.cajan_09461 C.cajan_45643 C.cajan_17310 C.cajan_05939 C.cajan_14315 C.cajan_14669 C.cajan_08936 C.cajan_13217 C.cajan_01716 C.cajan_37019 C.cajan_25863 C.cajan_32638 C.cajan_39687 C.cajan_14478 C.cajan_17424 C.cajan_30277 C.cajan_19298 C.cajan_00346 C.cajan_20860 C.cajan_11441 C.cajan_19392 C.cajan_06128
C.cajan_01050 C.cajan_42212 C.cajan_27064 C.cajan_19539 C.cajan_02974 C.cajan_30331 C.cajan_30477 C.cajan_32518 C.cajan_04071 C.cajan_12192 C.cajan_22298 C.cajan_11689 C.cajan_19483 C.cajan_10743 C.cajan_28206 C.cajan_27285 C.cajan_11694 C.cajan_30336 C.cajan_11630 C.cajan_31617 C.cajan_23504 C.cajan_31016 C.cajan_28945 C.cajan_08202 C.cajan_06167
C.cajan_08869 C.cajan_29744 C.cajan_22228 C.cajan_18074 C.cajan_00324 C.cajan_15685 C.cajan_01727 C.cajan_02108 C.cajan_19067 C.cajan_32567 C.cajan_30730 C.cajan_47846 C.cajan_12687 C.cajan_13709 C.cajan_38665

Targets with a motif in a conserved element (377):
C.cajan_00025, C.cajan_00038, C.cajan_00206, C.cajan_00238, C.cajan_00285, C.cajan_00303, C.cajan_00477, C.cajan_00512, C.cajan_00587, C.cajan_00767, C.cajan_00840, C.cajan_01020, C.cajan_01075, C.cajan_01441, C.cajan_01479, C.cajan_01499, C.cajan_01584, C.cajan_01591, C.cajan_01652, C.cajan_01701, C.cajan_01782, C.cajan_01884, C.cajan_02010, C.cajan_02204, C.cajan_02243,
C.cajan_02376, C.cajan_02444, C.cajan_02469, C.cajan_02616, C.cajan_02680, C.cajan_02976, C.cajan_03006, C.cajan_03105, C.cajan_03401, C.cajan_03528, C.cajan_03586, C.cajan_04032, C.cajan_04117, C.cajan_04127, C.cajan_04137, C.cajan_04175, C.cajan_04281, C.cajan_04384, C.cajan_04451, C.cajan_04635, C.cajan_04667, C.cajan_04993, C.cajan_05188, C.cajan_05222, C.cajan_05224,
C.cajan_05296, C.cajan_05308, C.cajan_05428, C.cajan_05452, C.cajan_05513, C.cajan_05643, C.cajan_05648, C.cajan_05789, C.cajan_05807, C.cajan_05812, C.cajan_05873, C.cajan_05878, C.cajan_06005, C.cajan_06174, C.cajan_06286, C.cajan_06337, C.cajan_06410, C.cajan_06718, C.cajan_06731, C.cajan_06747, C.cajan_06904, C.cajan_06933, C.cajan_06937, C.cajan_06940, C.cajan_06971,
C.cajan_06981, C.cajan_06998, C.cajan_07072, C.cajan_07074, C.cajan_07326, C.cajan_07378, C.cajan_07383, C.cajan_07465, C.cajan_07476, C.cajan_07481, C.cajan_07589, C.cajan_07801, C.cajan_07811, C.cajan_07849, C.cajan_07913, C.cajan_07959, C.cajan_07979, C.cajan_08056, C.cajan_08072, C.cajan_08111, C.cajan_08204, C.cajan_08349, C.cajan_08472, C.cajan_08798, C.cajan_08833,
C.cajan_08979, C.cajan_08981, C.cajan_09204, C.cajan_09232, C.cajan_09286, C.cajan_09318, C.cajan_09321, C.cajan_09386, C.cajan_09411, C.cajan_09475, C.cajan_09652, C.cajan_09762, C.cajan_09779, C.cajan_09928, C.cajan_09982, C.cajan_10029, C.cajan_10127, C.cajan_10153, C.cajan_10336, C.cajan_10399, C.cajan_10454, C.cajan_10654, C.cajan_10780, C.cajan_10816, C.cajan_10968,
C.cajan_10988, C.cajan_11032, C.cajan_11406, C.cajan_11458, C.cajan_11539, C.cajan_11850, C.cajan_11918, C.cajan_11928, C.cajan_12097, C.cajan_12098, C.cajan_12527, C.cajan_12579, C.cajan_12610, C.cajan_12651, C.cajan_12740, C.cajan_12787, C.cajan_12855, C.cajan_12914, C.cajan_13040, C.cajan_13069, C.cajan_13103, C.cajan_13394, C.cajan_13575, C.cajan_13987, C.cajan_14026,
C.cajan_14428, C.cajan_14519, C.cajan_14942, C.cajan_15031, C.cajan_15240, C.cajan_15403, C.cajan_15750, C.cajan_16073, C.cajan_16100, C.cajan_16226, C.cajan_16238, C.cajan_16359, C.cajan_16381, C.cajan_16416, C.cajan_16498, C.cajan_16499, C.cajan_16795, C.cajan_16827, C.cajan_16831, C.cajan_16919, C.cajan_17048, C.cajan_17112, C.cajan_17155, C.cajan_17235, C.cajan_17237,
C.cajan_17239, C.cajan_17702, C.cajan_17734, C.cajan_17753, C.cajan_17878, C.cajan_17973, C.cajan_18011, C.cajan_18104, C.cajan_18209, C.cajan_18213, C.cajan_18281, C.cajan_18476, C.cajan_18502, C.cajan_18824, C.cajan_18998, C.cajan_19005, C.cajan_19035, C.cajan_19039, C.cajan_19210, C.cajan_19399, C.cajan_19499, C.cajan_19858, C.cajan_19868, C.cajan_19883, C.cajan_19948,
C.cajan_19959, C.cajan_19961, C.cajan_20070, C.cajan_20342, C.cajan_20508, C.cajan_20515, C.cajan_20748, C.cajan_20815, C.cajan_20822, C.cajan_20847, C.cajan_20869, C.cajan_20912, C.cajan_21071, C.cajan_21081, C.cajan_21200, C.cajan_21247, C.cajan_21332, C.cajan_21379, C.cajan_21389, C.cajan_21439, C.cajan_21446, C.cajan_21535, C.cajan_21545, C.cajan_21603, C.cajan_21668,
C.cajan_21767, C.cajan_21814, C.cajan_21827, C.cajan_22447, C.cajan_22663, C.cajan_22771, C.cajan_22832, C.cajan_22984, C.cajan_23094, C.cajan_23101, C.cajan_23159, C.cajan_23324, C.cajan_23513, C.cajan_23579, C.cajan_23658, C.cajan_24059, C.cajan_24062, C.cajan_24257, C.cajan_24258, C.cajan_24269, C.cajan_24314, C.cajan_24714, C.cajan_24753, C.cajan_25334, C.cajan_25433,
C.cajan_25438, C.cajan_25447, C.cajan_25519, C.cajan_25546, C.cajan_25998, C.cajan_26126, C.cajan_26139, C.cajan_26254, C.cajan_26292, C.cajan_26538, C.cajan_26656, C.cajan_26779, C.cajan_26900, C.cajan_26935, C.cajan_26959, C.cajan_27120, C.cajan_27517, C.cajan_27567, C.cajan_27628, C.cajan_27643, C.cajan_27683, C.cajan_28074, C.cajan_28174, C.cajan_28357, C.cajan_28441,
C.cajan_28537, C.cajan_28799, C.cajan_28809, C.cajan_29210, C.cajan_29211, C.cajan_29260, C.cajan_29547, C.cajan_29561, C.cajan_29566, C.cajan_29586, C.cajan_29973, C.cajan_30379, C.cajan_30494, C.cajan_30543, C.cajan_30551, C.cajan_30569, C.cajan_30612, C.cajan_30681, C.cajan_30990, C.cajan_31116, C.cajan_31245, C.cajan_31299, C.cajan_31300, C.cajan_31303, C.cajan_31570,
C.cajan_31618, C.cajan_31657, C.cajan_31740, C.cajan_32089, C.cajan_32090, C.cajan_32225, C.cajan_32426, C.cajan_32432, C.cajan_32459, C.cajan_32476, C.cajan_32616, C.cajan_32829, C.cajan_32962, C.cajan_32990, C.cajan_33055, C.cajan_33272, C.cajan_34069, C.cajan_34569, C.cajan_34777, C.cajan_35218, C.cajan_35272, C.cajan_35424, C.cajan_36146, C.cajan_36737, C.cajan_36831,
C.cajan_36833, C.cajan_36912, C.cajan_36950, C.cajan_37553, C.cajan_37786, C.cajan_37843, C.cajan_37971, C.cajan_38304, C.cajan_38449, C.cajan_38538, C.cajan_38621, C.cajan_38624, C.cajan_38718, C.cajan_38811, C.cajan_39186, C.cajan_39367, C.cajan_39621, C.cajan_39712, C.cajan_39772, C.cajan_39846, C.cajan_39936, C.cajan_40263, C.cajan_40631, C.cajan_40775, C.cajan_40820,
C.cajan_40845, C.cajan_41061, C.cajan_41112, C.cajan_41228, C.cajan_41569, C.cajan_41604, C.cajan_41897, C.cajan_41951, C.cajan_42433, C.cajan_42437, C.cajan_42647, C.cajan_42779, C.cajan_43151, C.cajan_43215, C.cajan_43251, C.cajan_43592, C.cajan_43600, C.cajan_43951, C.cajan_44156, C.cajan_44316, C.cajan_44815, C.cajan_44946, C.cajan_45207, C.cajan_45400, C.cajan_46625,
C.cajan_46727, C.cajan_48124
